Pathway: Terpenoid backbone biosynthesis - Thermococcus litoralis
KEGG pathway tlt00900
Organism: Thermococcus litoralis (Prokaryotes > Archaea > Methanobacteriota > Thermococcus)
Genes are placed on KEGG's reference pathway by orthology. The organism may not use every step.
Class: Metabolism > Metabolism of terpenoids and polyketides

C5 isoprenoid biosynthesis, mevalonate pathway, archaea (module M00849, complete in this genome):
1) Acetyl-CoA <=> Acetoacetyl-CoA. 2 Acetyl-CoA <=> CoA + Acetoacetyl-CoA (R00238, EC 2.3.1.9). Catalysed by acetyl-CoA C-acetyltransferase: OCC_11080.
2) Acetoacetyl-CoA + Acetyl-CoA => (S)-3-Hydroxy-3-methylglutaryl-CoA. (S)-3-Hydroxy-3-methylglutaryl-CoA + CoA <=> Acetyl-CoA + H2O + Acetoacetyl-CoA (R01978, EC 2.3.3.10). Catalysed by hydroxymethylglutaryl-CoA synthase: OCC_11085.
3) (S)-3-Hydroxy-3-methylglutaryl-CoA => (R)-Mevalonate. (R)-Mevalonate + CoA + 2 NADP+ <=> (S)-3-Hydroxy-3-methylglutaryl-CoA + 2 NADPH + 2 H+ (R02082, EC 1.1.1.34). Catalysed by hydroxymethylglutaryl-CoA reductase (NADPH): OCC_04595.
4) (R)-Mevalonate => (R)-5-Phosphomevalonate. ATP + (R)-Mevalonate <=> ADP + (R)-5-Phosphomevalonate (R02245, EC 2.7.1.36). Catalysed by mevalonate kinase: OCC_01029.
5) (R)-5-Phosphomevalonate => trans-Anhydromevalonate 5-phosphate. (R)-5-Phosphomevalonate <=> trans-Anhydromevalonate 5-phosphate + H2O (R12894, EC 4.2.1.182). Catalysed by phosphomecalonate degydratase small subunit: OCC_10319; phosphomecalonate degydratase large subunit: OCC_10324.
6) trans-Anhydromevalonate 5-phosphate => Isopentenyl phosphate. trans-Anhydromevalonate 5-phosphate <=> Isopentenyl phosphate + CO2 (R12895, EC 4.1.1.126). Catalysed by flavin prenyltransferase: OCC_07821; anhydromevalonate phosphate decarboxylase: OCC_04640.
7) From the product of step 3: (R)-Mevalonate => (R)-Mevalonate 3-phosphate. Reaction R10779. No gene is listed for this step.
8) (R)-Mevalonate 3-phosphate => (R)-Mevalonate 3,5-bisphosphate. Reaction R10780. No gene is listed for this step.
9) (R)-Mevalonate 3,5-bisphosphate => Isopentenyl phosphate. Reaction R10781. No gene is listed for this step.
10) Isopentenyl phosphate => Isopentenyl diphosphate. ATP + Isopentenyl phosphate <=> ADP + Isopentenyl diphosphate (R10093, EC 2.7.4.26). Catalysed by isopentenyl phosphate kinase: OCC_01024.
11) Isopentenyl diphosphate <=> Dimethylallyl diphosphate (R01123, EC 5.3.3.2). Catalysed by isopentenyl-diphosphate Delta-isomerase: OCC_06524.

C10-C20 isoprenoid biosynthesis, bacteria (module M00364, complete in this genome):
1) Dimethylallyl diphosphate + Isopentenyl diphosphate => Geranyl diphosphate. Dimethylallyl diphosphate + Isopentenyl diphosphate <=> Diphosphate + Geranyl diphosphate (R01658, EC 2.5.1.1). Catalysed by geranylgeranyl diphosphate synthase, type I: OCC_06514.
2) Geranyl diphosphate + Isopentenyl diphosphate => trans,trans-Farnesyl diphosphate. Geranyl diphosphate + Isopentenyl diphosphate <=> Diphosphate + trans,trans-Farnesyl diphosphate (R02003, EC 2.5.1.10). Catalysed by geranylgeranyl diphosphate synthase, type I: OCC_06514.
3) trans,trans-Farnesyl diphosphate + Isopentenyl diphosphate => Geranylgeranyl diphosphate. trans,trans-Farnesyl diphosphate + Isopentenyl diphosphate <=> Diphosphate + Geranylgeranyl diphosphate (R02061, EC 2.5.1.29). Catalysed by geranylgeranyl diphosphate synthase, type I: OCC_06514.

Further reactions:
* Geranylgeranyl diphosphate => tritrans,heptacis-Undecaprenyl diphosphate. Geranylgeranyl diphosphate + 7 Isopentenyl diphosphate <=> 7 Diphosphate + tritrans,heptacis-Undecaprenyl diphosphate (R09730, EC 2.5.1.89). Catalysed by tritrans,polycis-undecaprenyl-diphosphate synthase [geranylgeranyl-diphosphate specific]: OCC_03007.

Modules complete in this genome:
* C10-C20 isoprenoid biosynthesis, bacteria (M00364)
* C10-C20 isoprenoid biosynthesis, archaea (M00365)
* C5 isoprenoid biosynthesis, mevalonate pathway, archaea (M00849)
